Organism: Pseudosulfitobacter pseudonitzschiae. Proteins placed by automatic annotation (unreviewed entries).

Sub-pathway: XMP from IMP
Step 1 of 1: IMP dehydrogenase (EC 1.1.1.205). Genes: guaB (SUH3_00255, A0A073JIA9), guaB (SULPSESMR1_01584, A0A221K059)
  IMP + NAD(+) + H2O = XMP + NADH + H(+) [RHEA:11708]

Pathway: XMP biosynthesis via de novo pathway (purine metabolism) in Pseudosulfitobacter pseudonitzschiae.
